AGORA2 Cedecea davisae DSM 4568: Glutamate metabolism
Organism: Cedecea davisae DSM 4568
10 reactions and 13 genes.

1. glutamate racemase, EC 5.1.1.3
   D-Glutamate ⇌ L-glutamate  (cytosol)
   Genes: 566551.4.4392.peg

2. 4-aminobutyrate transaminase, EC 2.6.1.19
   4-Aminobutanoate + 2-Oxoglutarate ⇌ L-glutamate + Succinic semialdehyde  (cytosol)
   Genes: g.32230.CDS.4381

3. L-Alanine Transaminase, EC 2.6.1.2
   2-Oxoglutarate + L-alanine ⇌ L-glutamate + Pyruvate  (cytosol)
   Genes: 566551.4.2885.peg

4. Glutamine Synthetase, EC 6.3.1.2
   ATP + L-glutamate + Ammonium → ADP + L-glutamine + H+ + phosphate  (cytosol)
   Genes: 566551.4.4300_18.peg

5. glutaminase, EC 1.4.1.13, 1.4.7.1, 3.5.1.2, 3.5.1.38, 4.3.3.6, 6.3.4.2, 6.3.5.2, 6.3.5.4, 6.3.5.5
   L-glutamine + H2O → L-glutamate + Ammonium  (cytosol)
   Genes: 566551.4.2038.peg

6. L-Glutamate:NADP+ oxidoreductase (transaminating), EC 1.4.1.13
   2 L-glutamate + NADP+ ⇌ 2-Oxoglutarate + L-glutamine + H+ + NADPH  (cytosol)
   Genes: g.32230.CDS.3503 and (g.32230.CDS.3513 or g.32230.CDS.3194)

7. glutamate synthase (NADH2), EC 1.4.1.13
   2-Oxoglutarate + L-glutamine + H+ + NADH → 2 L-glutamate + NAD+  (cytosol)
   Genes: 566551.4.3836_1.peg or 566551.4.3837_2.peg

8. glutamate synthase (NADPH), EC 1.4.1.13
   2-Oxoglutarate + L-glutamine + H+ + NADPH → 2 L-glutamate + NADP+  (cytosol)
   Genes: 566551.4.peg.3836 or 566551.4.peg.3837

9. 1-pyrroline-5-carboxylate dehydrogenase, EC 1.5.1.12
   1-Pyrroline-5-carboxylate + 2 H2O + NAD+ → L-glutamate + H+ + NADH  (cytosol)
   Genes: g.32230.CDS.1918

10. 1-pyrroline-5-carboxylate dehydrogenase, EC 1.5.1.12
   L-Glutamate 5-semialdehyde + H2O + NAD+ → L-glutamate + 2 H+ + NADH  (cytosol)
   Genes: g.32230.CDS.1918